Glycerophospholipid metabolism in Rhodovulum marinum

Class: Membrane lipid metabolism. Proteins placed by automatic annotation (unreviewed entries).

Member: glycerol-3-phosphate dehydrogenase [NAD(P)(+)] (EC 1.1.1.94); glycerol-3-phosphate dehydrogenase (NAD(+)) (EC 1.1.1.8). Genes: gpsA (EV662_108196, A0A4R2Q167)
  sn-glycerol 3-phosphate + NAD(+) = dihydroxyacetone phosphate + NADH + H(+) [RHEA:11092]
  sn-glycerol 3-phosphate + NADP(+) = dihydroxyacetone phosphate + NADPH + H(+) [RHEA:11096]
